Organism: Paraliobacillus zengyii X-1125, genome GCF_003268595.1 (Bacilli); 10 of 11 orthologous groups of one pathway present.

- Cdd, Cytidine deaminase (COG0295; EC 3.5.4.5): DM447_RS10345 (WP_112181149.1, 131 aa)
  (1) cytidine + H2O + H(+) = uridine + NH4(+). (2) 2'-deoxycytidine + H2O + H(+) = 2'-deoxyuridine + NH4(+)
- Upp, Uracil phosphoribosyltransferase (COG0035; EC 2.4.2.9): DM447_RS16060 (WP_112182200.1, 209 aa)
  UMP + diphosphate = 5-phospho-alpha-D-ribose 1-diphosphate + uracil
- PyrR, Uracil phosphoribosyltransferase (COG2065; EC 2.4.2.9): DM447_RS08325 (WP_112182697.1, 181 aa)
  UMP + diphosphate = 5-phospho-alpha-D-ribose 1-diphosphate + uracil
- Udk, Uridine kinase (COG0572; EC 2.7.1.48): DM447_RS11950 (WP_112181430.1, 211 aa), DM447_RS14320 (WP_112181866.1, 208 aa), DM447_RS17710 (WP_112182501.1, 183 aa)
  (1) uridine + ATP = UMP + ADP + H(+). (2) cytidine + ATP = CMP + ADP + H(+)
- DeoA, Thymidine phosphorylase (COG0213; EC 2.4.2.4): DM447_RS10815 (WP_112181232.1, 433 aa)
  thymidine + phosphate = 2-deoxy-alpha-D-ribose 1-phosphate + thymine
- NrdB, Ribonucleotide reductase beta subunit (COG0208; EC 1.17.4.1): DM447_RS03655 (WP_112179951.1, 349 aa)
  a 2'-deoxyribonucleoside 5'-diphosphate + [thioredoxin]-disulfide + H2O = a ribonucleoside 5'-diphosphate + [thioredoxin]-dithiol
- NrdA, Ribonucleotide reductase alpha subunit (COG0209; EC 1.17.4.1): DM447_RS03660 (WP_112179952.1, 762 aa)
  a 2'-deoxyribonucleoside 5'-diphosphate + [thioredoxin]-disulfide + H2O = a ribonucleoside 5'-diphosphate + [thioredoxin]-dithiol
- Tdk, Thymidine kinase (COG1435; EC 2.7.1.21): DM447_RS16120 (WP_112182212.1, 207 aa)
  thymidine + ATP = dTMP + ADP + H(+)
- Udp, Uridine phosphorylase (COG2820; EC 2.4.2.3): DM447_RS05690 (WP_112180296.1, 249 aa)
  uridine + phosphate = alpha-D-ribose 1-phosphate + uracil
- URH1, Pyrimidine-specific ribonucleoside hydrolase (COG1957; EC 3.2.2.8): DM447_RS01785 (WP_112179562.1, 312 aa), DM447_RS01790 (WP_112179563.1, 315 aa)
  a pyrimidine ribonucleoside + H2O = a pyrimidine nucleobase + D-ribose
Not found in this genome: SsnA (COG0402)

Pathway or system: Pyrimidine salvage.
